Galactose metabolism - Pseudomonas brassicacearum subsp. brassicacearum NFM421
KEGG pathway pba00052
Organism: Pseudomonas brassicacearum subsp. brassicacearum NFM421 (Prokaryotes > Bacteria > other Gammaproteobacteria > Pseudomonas)
Projected from a reference pathway through KEGG orthologs, so not all of it need apply to this organism.
Class: Metabolism > Carbohydrate metabolism

Galactonate degradation, De Ley-Doudoroff pathway, galactonate => glycerate-3P (module M00552, complete in this genome):
1. D-Galactonate => 2-Dehydro-3-deoxy-D-galactonate. D-Galactonate <=> 2-Dehydro-3-deoxy-D-galactonate + H2O (R03033, EC 4.2.1.6). Catalysed by galactonate dehydratase: PSEBR_a4025.
2. 2-Dehydro-3-deoxy-D-galactonate => 2-Dehydro-3-deoxy-6-phospho-D-galactonate. ATP + 2-Dehydro-3-deoxy-D-galactonate <=> ADP + 2-Dehydro-3-deoxy-6-phospho-D-galactonate (R03387, EC 2.7.1.58). Catalysed by 2-dehydro-3-deoxygalactonokinase: PSEBR_a4027.
3. 2-Dehydro-3-deoxy-6-phospho-D-galactonate => D-Glyceraldehyde 3-phosphate. 2-Dehydro-3-deoxy-6-phospho-D-galactonate <=> Pyruvate + D-Glyceraldehyde 3-phosphate (R01064, EC 4.1.2.21). Catalysed by 2-dehydro-3-deoxyphosphogalactonate aldolase: PSEBR_a4026.
4. D-Glyceraldehyde 3-phosphate => 3-Phospho-D-glyceroyl phosphate. D-Glyceraldehyde 3-phosphate + Orthophosphate + NAD+ <=> 3-Phospho-D-glyceroyl phosphate + NADH + H+ (R01061, EC 1.2.1.12). Catalysed by glyceraldehyde 3-phosphate dehydrogenase (phosphorylating): PSEBR_a1207, PSEBR_a1760.
5. 3-Phospho-D-glyceroyl phosphate => 3-Phospho-D-glycerate. ATP + 3-Phospho-D-glycerate <=> ADP + 3-Phospho-D-glyceroyl phosphate (R01512, EC 2.7.2.3). Catalysed by phosphoglycerate kinase: PSEBR_a5268.

Galactose degradation, Leloir pathway, galactose => alpha-D-glucose-1P (module M00632, partly present):
1. D-Galactose <=> alpha-D-Galactose (R10619, EC 5.1.3.3). Catalysed by aldose 1-epimerase: PSEBR_a1887, PSEBR_a3376.
2. alpha-D-Galactose => alpha-D-Galactose 1-phosphate. Reaction R01092. No gene is listed for this step.
3. alpha-D-Galactose 1-phosphate + UDP-glucose <=> UDP-alpha-D-galactose + D-Glucose 1-phosphate. Reaction R00955. No gene is listed for this step.
4. UDP-alpha-D-galactose <=> UDP-glucose. UDP-glucose <=> UDP-alpha-D-galactose (R00291, EC 5.1.3.2). Catalysed by UDP-glucose 4-epimerase: PSEBR_a5051.

Further reactions:
  Galactitol => D-Tagatose. Galactitol + NAD+ <=> D-Tagatose + NADH + H+ (R02928, EC 1.1.1.16). Catalysed by galactitol 2-dehydrogenase / sorbitol dehydrogenase: PSEBR_a2675, PSEBR_a2028.
  D-Galactose => D-Galactono-1,4-lactone. D-Galactose + NAD+ <=> D-Galactono-1,4-lactone + NADH + H+ (R01094, EC 1.1.1.48). Catalysed by D-galactose 1-dehydrogenase: PSEBR_a2607.
  D-Galactose => D-Galactono-1,4-lactone. D-Galactose + NADP+ <=> D-Galactono-1,4-lactone + NADPH + H+ (R01097, EC 1.1.1.48). Catalysed by D-galactose 1-dehydrogenase: PSEBR_a2607.
  alpha-D-Glucose <=> alpha-D-Glucose 6-phosphate. ATP + alpha-D-Glucose <=> ADP + alpha-D-Glucose 6-phosphate (R01786, EC 2.7.1.2). Catalysed by glucokinase: PSEBR_a1209.
  Sucrose => D-Glucose + D-Fructose. Sucrose + H2O <=> D-Fructose + D-Glucose (R00801, EC 3.2.1.26). Catalysed by beta-fructofuranosidase: PSEBR_a2364.
  Raffinose => Melibiose. Raffinose + H2O <=> Melibiose + D-Fructose (R02410, EC 3.2.1.26). Catalysed by beta-fructofuranosidase: PSEBR_a2364.
  Stachyose => D-Gal alpha 1->6D-Gal alpha 1->6D-Glucose. Stachyose + H2O <=> D-Gal alpha 1->6D-Gal alpha 1->6D-Glucose + D-Fructose (R03635, EC 3.2.1.26). Catalysed by beta-fructofuranosidase: PSEBR_a2364.
  D-Glucose 1-phosphate <=> UDP-glucose. UTP + D-Glucose 1-phosphate <=> Diphosphate + UDP-glucose (R00289, EC 2.7.7.9). Catalysed by UTP--glucose-1-phosphate uridylyltransferase: PSEBR_a3416.
  D-Glucose 1-phosphate <=> alpha-D-Glucose 6-phosphate (R00959, EC 5.4.2.2). Catalysed by phosphoglucomutase: PSEBR_a3020; phosphomannomutase / phosphoglucomutase: PSEBR_a5523.

Modules complete in this genome:
  Galactonate degradation, De Ley-Doudoroff pathway, galactonate => glycerate-3P (M00552)
